Butanoate metabolism in Haliangium ochraceum (strain DSM 14365 / JCM 11303 / SMP-2)
Subsystem of Path2Models BMID000000140992, a genome-scale metabolic model of Haliangium ochraceum (strain DSM 14365 / JCM 11303 / SMP-2). It holds 26 reactions and 57 genes.
The model assigns no subsystems; reactions are grouped by the KEGG pathway of their KEGG reaction, so a group may be only a fragment of its pathway. Arrows are two-way because the pipeline did not curate directions.

1. Butanoyl-CoA:oxygen 2-oxidoreductase (MNXR54960_i), EC 1.3.3.6, 1.3.8.1, 1.3.8.7, 1.3.99.-, 1.3.99.2, 1.3.99.3
   H(+) + crotonoyl-CoA(4-) + FADH2 ⇌ H(+) + butanoyl-CoA + FAD  (intracellular)
   Genes: Hoch_4640 or Hoch_1654 or Hoch_1659 or Hoch_3365 or Hoch_4197 or Hoch_4885 or Hoch_5486

2. Butanoyl-CoA:(acceptor) 2,3-oxidoreductase (MNXR410_i), EC 1.3.1.44, 1.3.8.1, 1.3.99.2
   H(+) + NADH(2-) + crotonoyl-CoA(4-) ⇌ butanoyl-CoA + NAD(+)  (intracellular)
   Genes: Hoch_4640 or Hoch_1654 or Hoch_1659 or Hoch_3365 or Hoch_4197 or Hoch_4885 or Hoch_5486

3. butanal:NADP+ oxidoreductase (CoA-acylating) (MNXR6304_i), EC 1.2.1.10, 1.2.1.57
   H(+) + butanoyl-CoA + NADPH ⇌ butanal + CoA + NADP(+)  (intracellular)

4. R03544 (MNXR15352_i), EC 1.1.1.-
   H(+) + NADH(2-) + butanal ⇌ butan-1-ol + NAD(+)  (intracellular)

5. R03545 (MNXR5472_i), EC 1.1.1.-
   H(+) + butanal + NADPH ⇌ butan-1-ol + NADP(+)  (intracellular)

6. Succinate-semialdehyde:NADP+ oxidoreductase (MNXR4910_i), EC 1.2.1.16, 1.2.1.79
   2 H(+) + succinate(2-) + NADPH ⇌ 4-oxobutanoate + H2O + NADP(+)  (intracellular)
   Genes: Hoch_2695 or MetaCyc_GI43_4403_MONOMER

7. (S)-3-Hydroxybutanoyl-CoA:NADP+ oxidoreductase (MNXR5688_i), EC 1.1.1.157, 1.1.1.35
   H(+) + acetoacetyl-CoA(4-) + NADPH ⇌ (S)-3-hydroxybutanoyl-CoA(4-) + NADP(+)  (intracellular)
   Genes: Hoch_1177 or Hoch_2950 or Hoch_3320 or Hoch_3780 or Hoch_1658 or Hoch_1660 or Hoch_2339 or Hoch_3456 or Hoch_6697

8. (S)-3-Hydroxybutanoyl-CoA:NAD+ oxidoreductase (MNXR2899_i), EC 1.1.1.157, 1.1.1.211, 1.1.1.35
   H(+) + NADH(2-) + acetoacetyl-CoA(4-) ⇌ (S)-3-hydroxybutanoyl-CoA(4-) + NAD(+)  (intracellular)
   Genes: Hoch_1658 or Hoch_1660 or Hoch_2339 or Hoch_3456 or Hoch_6697 or Hoch_1177 or Hoch_2950 or Hoch_3320 or Hoch_3780

9. (S)-3-Hydroxybutanoyl-CoA hydro-lyase (MNXR1863_i), EC 4.2.1.-, 4.2.1.116, 4.2.1.17, 4.2.1.55
   H2O + crotonoyl-CoA(4-) ⇌ (S)-3-hydroxybutanoyl-CoA(4-)  (intracellular)
   Genes: Hoch_0473 or Hoch_1658 or Hoch_1660 or Hoch_3456 or MetaCyc_GI43_483_MONOMER or MetaCyc_GI43_1181_MONOMER or MetaCyc_GI43_1193_MONOMER or MetaCyc_GI43_1667_MONOMER or MetaCyc_GI43_3613_MONOMER or MetaCyc_GI43_3802_MONOMER or MetaCyc_GI43_4639_MONOMER or MetaCyc_GI43_4820_MONOMER or MetaCyc_GI43_4923_MONOMER or MetaCyc_GI43_5233_MONOMER or MetaCyc_GI43_5533_MONOMER or MetaCyc_GI43_6519_MONOMER

10. (S)-3-Hydroxybutanoyl-CoA 3-epimerase (MNXR6494_i), EC 5.1.2.3
   (R)-3-hydroxybutanoyl-CoA(4-) ⇌ (S)-3-hydroxybutanoyl-CoA(4-)  (intracellular)
   Genes: Hoch_1658 or Hoch_1660 or Hoch_3456

11. Succinate-semialdehyde:NAD+ oxidoreductase (MNXR4909_i), EC 1.2.1.16, 1.2.1.24
   2 H(+) + NADH(2-) + succinate(2-) ⇌ 4-oxobutanoate + H2O + NAD(+)  (intracellular)
   Genes: Hoch_2695

12. 4-aminobutanoate:2-oxoglutarate aminotransferase (MNXR30569_i), EC 2.6.1.19
   4-oxobutanoate + L-glutamate ⇌ 4-aminobutanoate + 2-oxoglutarate  (intracellular)
   Genes: Hoch_0564

13. L-glutamate 1-carboxy-lyase (4-aminobutanoate-forming) (MNXR31600_i), EC 4.1.1.15, 4.1.1.19
   H(+) + L-glutamate ⇌ CO(2) + 4-aminobutanoate  (intracellular)
   Genes: Hoch_6749

14. 4-aminobutyrate transaminase (pyruvate dependent) (MNXR22781_i), EC 2.6.1.-, 2.6.1.96
   4-oxobutanoate + L-alanine zwitterion ⇌ 4-aminobutanoate + pyruvate  (intracellular)
   Genes: Hoch_0564

15. pyruvate:pyruvate acetaldehydetransferase (decarboxylating) (MNXR392_i), EC 2.2.1.6, 4.1.3.18
   H(+) + 2 pyruvate ⇌ CO(2) + 2-acetyllactate  (intracellular)
   Genes: Hoch_2104 or Hoch_5290

16. pyruvate:ferredoxin 2-oxidoreductase (CoA-acetylating) (MNXR56605_i), EC 1.2.7.-, 1.2.7.1
   H(+) + CO(2) + reduced ferredoxin + acetyl-CoA(4-) ⇌ CoA + oxidized ferredoxin + pyruvate  (intracellular)
   Genes: Hoch_0240 or Hoch_3234 or Hoch_3235 or Hoch_3705 or Hoch_3706 or Hoch_3707 or Hoch_3708 or Hoch_4996

17. Acetyl-CoA:formate C-acetyltransferase (MNXR4175_i), EC 1.97.1.4, 2.3.1.54
   CoA + pyruvate ⇌ acetyl-CoA(4-) + formate  (intracellular)
   Genes: Hoch_0240 or Hoch_3234 or Hoch_3235 or Hoch_3705 or Hoch_3706 or Hoch_3707 or Hoch_3708 or Hoch_4996

18. Acetyl-CoA:acetyl-CoA C-acetyltransferase (MNXR341_i), EC 2.3.1.16, 2.3.1.9
   CoA + acetoacetyl-CoA(4-) ⇌ 2 acetyl-CoA(4-)  (intracellular)
   Genes: Hoch_1657 or Hoch_3781

19. acetyl-CoA:acetoacetyl-CoA C-acetyltransferase (thioester-hydrolysing, carboxymethyl-forming) (MNXR2982_i), EC 2.3.3.10, 4.1.3.5
   H(+) + CoA + (3S)-3-hydroxy-3-methylglutaryl-CoA(5-) ⇌ acetoacetyl-CoA(4-) + H2O + acetyl-CoA(4-)  (intracellular)
   Genes: Hoch_1179 or Hoch_4396

20. succinyl-CoA:acetoacetate CoA-transferase (MNXR3946_i), EC 2.8.3.5
   acetoacetate + succinyl-CoA(5-) ⇌ acetoacetyl-CoA(4-) + succinate(2-)  (intracellular)
   Genes: Hoch_4552 or Hoch_4553

21. Acetoacetate:CoA ligase (AMP-forming) (MNXR302_i), EC 6.2.1.16
   diphosphate(3-) + acetoacetyl-CoA(4-) + AMP ⇌ CoA + acetoacetate + ATP  (intracellular)
   Genes: Hoch_3889

22. (S)-3-hydroxy-3-methylglutaryl-CoA acetoacetate-lyase (acetyl-CoA-forming) (MNXR2984_i), EC 4.1.3.4
   acetoacetate + acetyl-CoA(4-) ⇌ (3S)-3-hydroxy-3-methylglutaryl-CoA(5-)  (intracellular)
   Genes: Hoch_3592 or MetaCyc_GI43_3612_MONOMER

23. Succinate:ubiquinone oxidoreductase (MNXR35686_i), EC 1.3.5.1
   succinate(2-) + Ubiquinone ⇌ Ubiquinol + fumarate(2-)  (intracellular)
   Genes: Hoch_5879 or Hoch_5880 or Hoch_5881

24. R05118 (MNXR36153_i), EC 3.1.1.75
   (R)-3-[(R)-3-hydroxybutanoyloxy]butanoate + Poly[(R)-3-hydroxybutanoate]x ⇌ H2O + poly(3-hydroxybutyrate)  (intracellular)
   Genes: Hoch_2410

25. R04254 (MNXR36007_i), EC 2.3.1.-
   CoA + poly(3-hydroxybutyrate) ⇌ (R)-3-hydroxybutanoyl-CoA(4-)  (intracellular)
   Genes: Hoch_5452

26. (3R)-3-Hydroxybutanoyl-CoA hydro-lyase (MNXR154_i), EC 1.1.1.36, 4.2.1.55
   H2O + crotonoyl-CoA(4-) ⇌ (R)-3-hydroxybutanoyl-CoA(4-)  (intracellular)

Genes: Hoch_4640, Hoch_1654, Hoch_1659, Hoch_3365, Hoch_4197, Hoch_4885, Hoch_5486, Hoch_1658, Hoch_1660, Hoch_2339, Hoch_3456, Hoch_6697, Hoch_1177, Hoch_2950, Hoch_3320, Hoch_3780, Hoch_0473, MetaCyc_GI43_483_MONOMER, MetaCyc_GI43_1181_MONOMER, MetaCyc_GI43_1193_MONOMER, MetaCyc_GI43_1667_MONOMER, MetaCyc_GI43_3613_MONOMER, MetaCyc_GI43_3802_MONOMER, MetaCyc_GI43_4639_MONOMER, MetaCyc_GI43_4820_MONOMER, MetaCyc_GI43_4923_MONOMER, MetaCyc_GI43_5233_MONOMER, MetaCyc_GI43_5533_MONOMER, MetaCyc_GI43_6519_MONOMER, Hoch_1657, Hoch_3781, Hoch_1179, Hoch_4396, Hoch_3592, MetaCyc_GI43_3612_MONOMER, Hoch_4552, Hoch_4553, Hoch_2695, MetaCyc_GI43_4403_MONOMER, Hoch_0564, Hoch_6749, Hoch_2104, Hoch_5290, Hoch_3889, Hoch_5452, Hoch_2410, Hoch_0240, Hoch_3234, Hoch_3235, Hoch_3705, Hoch_3706, Hoch_3707, Hoch_3708, Hoch_4996, Hoch_5879, Hoch_5880, Hoch_5881